A KEGG organism pathway
Organism: Chryseobacterium taihuense (Prokaryotes > Bacteria > Bacteroidota > Chryseobacterium)
Projected from a reference pathway through KEGG orthologs, so not all of it need apply to this organism.
Only part of this genome's gene assignments is listed here.

[Reactions]
  UDP-N-acetyl-alpha-D-glucosamine => UDP-N-acetyl-3-(1-carboxyvinyl)-D-glucosamine. Phosphoenolpyruvate + UDP-N-acetyl-alpha-D-glucosamine <=> UDP-N-acetyl-3-(1-carboxyvinyl)-D-glucosamine + Orthophosphate (R00660, EC 2.5.1.7). Catalysed by UDP-N-acetylglucosamine 1-carboxyvinyltransferase: murA (NCTC12078_01129).
  UDP-N-acetyl-3-(1-carboxyvinyl)-D-glucosamine => UDP-N-acetylmuramate. UDP-N-acetylmuramate + NAD+ <=> UDP-N-acetyl-3-(1-carboxyvinyl)-D-glucosamine + NADH + H+ (R03191, EC 1.3.1.98). Catalysed by UDP-N-acetylmuramate dehydrogenase: murB (NCTC12078_03239).
  UDP-N-acetylmuramate => UDP-N-acetylmuramoyl-L-alanine. ATP + UDP-N-acetylmuramate + L-Alanine <=> ADP + Orthophosphate + UDP-N-acetylmuramoyl-L-alanine (R03193, EC 6.3.2.8). Catalysed by UDP-N-acetylmuramate--alanine ligase: murC (NCTC12078_02055).
  UDP-N-acetylmuramoyl-L-alanine => UDP-N-acetylmuramoyl-L-alanyl-D-glutamate. ATP + UDP-N-acetylmuramoyl-L-alanine + D-Glutamate <=> ADP + Orthophosphate + UDP-N-acetylmuramoyl-L-alanyl-D-glutamate (R02783, EC 6.3.2.9). Catalysed by UDP-N-acetylmuramoylalanine--D-glutamate ligase: murD (NCTC12078_02051).
  UDP-N-acetylmuramoyl-L-alanyl-gamma-D-glutamyl-L-lysine + D-Alanyl-D-alanine => UDPMurNAc(oyl-L-Ala-D-gamma-Glu-L-Lys-D-Ala-D-Ala). ATP + UDP-N-acetylmuramoyl-L-alanyl-gamma-D-glutamyl-L-lysine + D-Alanyl-D-alanine <=> ADP + Orthophosphate + UDPMurNAc(oyl-L-Ala-D-gamma-Glu-L-Lys-D-Ala-D-Ala) (R04573, EC 6.3.2.10). Catalysed by Alr-MurF fusion protein: alr (NCTC12078_02202); UDP-N-acetylmuramoyl-tripeptide--D-alanyl-D-alanine ligase: murF (NCTC12078_03312).
  UDPMurNAc(oyl-L-Ala-D-gamma-Glu-L-Lys-D-Ala-D-Ala) + di-trans,poly-cis-Undecaprenyl phosphate => MurAc(oyl-L-Ala-D-gamma-Glu-L-Lys-D-Ala-D-Ala)-diphospho-undecaprenol. UDPMurNAc(oyl-L-Ala-D-gamma-Glu-L-Lys-D-Ala-D-Ala) + di-trans,poly-cis-Undecaprenyl phosphate <=> UMP + MurAc(oyl-L-Ala-D-gamma-Glu-L-Lys-D-Ala-D-Ala)-diphospho-undecaprenol (R05629, EC 2.7.8.13). Catalysed by phospho-N-acetylmuramoyl-pentapeptide-transferase: mraY (NCTC12078_02050).
  MurAc(oyl-L-Ala-D-gamma-Glu-L-Lys-D-Ala-D-Ala)-diphospho-undecaprenol => Undecaprenyl-diphospho-N-acetylmuramoyl-(N-acetylglucosamine)-L-alanyl-gamma-D-glutamyl-L-lysyl-D-alanyl-D-alanine. MurAc(oyl-L-Ala-D-gamma-Glu-L-Lys-D-Ala-D-Ala)-diphospho-undecaprenol + UDP-N-acetyl-alpha-D-glucosamine <=> Undecaprenyl-diphospho-N-acetylmuramoyl-(N-acetylglucosamine)-L-alanyl-gamma-D-glutamyl-L-lysyl-D-alanyl-D-alanine + UDP (R05662, EC 2.4.1.227). Catalysed by UDP-N-acetylglucosamine--N-acetylmuramyl-(pentapeptide) pyrophosphoryl-undecaprenol N-acetylglucosamine transferase: murG (NCTC12078_02054).
  UDP-N-acetylmuramoyl-L-alanyl-D-glutamate => UDP-N-acetylmuramoyl-L-alanyl-gamma-D-glutamyl-meso-2,6-diaminopimelate. ATP + UDP-N-acetylmuramoyl-L-alanyl-D-glutamate + meso-2,6-Diaminoheptanedioate <=> ADP + Orthophosphate + UDP-N-acetylmuramoyl-L-alanyl-gamma-D-glutamyl-meso-2,6-diaminopimelate (R02788, EC 6.3.2.13). Catalysed by UDP-N-acetylmuramoyl-L-alanyl-D-glutamate--2,6-diaminopimelate ligase: murE (NCTC12078_02049).
  UDP-N-acetylmuramoyl-L-alanyl-gamma-D-glutamyl-meso-2,6-diaminopimelate + D-Alanyl-D-alanine => UDP-N-acetylmuramoyl-L-alanyl-D-glutamyl-6-carboxy-L-lysyl-D-alanyl-D-alanine. ATP + UDP-N-acetylmuramoyl-L-alanyl-gamma-D-glutamyl-meso-2,6-diaminopimelate + D-Alanyl-D-alanine <=> ADP + Orthophosphate + UDP-N-acetylmuramoyl-L-alanyl-D-glutamyl-6-carboxy-L-lysyl-D-alanyl-D-alanine (R04617, EC 6.3.2.10). Catalysed by Alr-MurF fusion protein: alr; UDP-N-acetylmuramoyl-tripeptide--D-alanyl-D-alanine ligase: murF.
  UDP-N-acetylmuramoyl-L-alanyl-D-glutamyl-6-carboxy-L-lysyl-D-alanyl-D-alanine + di-trans,poly-cis-Undecaprenyl phosphate => Undecaprenyl-diphospho-N-acetylmuramoyl-L-alanyl-D-glutamyl-meso-2,6-diaminopimeloyl-D-alanyl-D-alanine. UDP-N-acetylmuramoyl-L-alanyl-D-glutamyl-6-carboxy-L-lysyl-D-alanyl-D-alanine + di-trans,poly-cis-Undecaprenyl phosphate <=> UMP + Undecaprenyl-diphospho-N-acetylmuramoyl-L-alanyl-D-glutamyl-meso-2,6-diaminopimeloyl-D-alanyl-D-alanine (R05630, EC 2.7.8.13). Catalysed by phospho-N-acetylmuramoyl-pentapeptide-transferase: mraY.
  Undecaprenyl-diphospho-N-acetylmuramoyl-L-alanyl-D-glutamyl-meso-2,6-diaminopimeloyl-D-alanyl-D-alanine => Undecaprenyl-diphospho-N-acetylmuramoyl-(N-acetylglucosamine)-L-alanyl-D-glutamyl-meso-2,6-diaminopimeloyl-D-alanyl-D-alanine. Undecaprenyl-diphospho-N-acetylmuramoyl-L-alanyl-D-glutamyl-meso-2,6-diaminopimeloyl-D-alanyl-D-alanine + UDP-N-acetyl-alpha-D-glucosamine <=> Undecaprenyl-diphospho-N-acetylmuramoyl-(N-acetylglucosamine)-L-alanyl-D-glutamyl-meso-2,6-diaminopimeloyl-D-alanyl-D-alanine + UDP (R05032, EC 2.4.1.227). Catalysed by UDP-N-acetylglucosamine--N-acetylmuramyl-(pentapeptide) pyrophosphoryl-undecaprenol N-acetylglucosamine transferase: murG.
  UDP-N-acetyl-3-(1-carboxyvinyl)-D-glucosamine => UDP-N-acetylmuramate. UDP-N-acetylmuramate + NADP+ <=> UDP-N-acetyl-3-(1-carboxyvinyl)-D-glucosamine + NADPH + H+ (R03192, EC 1.3.1.98). Catalysed by UDP-N-acetylmuramate dehydrogenase: murB.
  D-Alanine <=> D-Alanyl-D-alanine. ATP + 2 D-Alanine <=> ADP + Orthophosphate + D-Alanyl-D-alanine (R01150, EC 6.3.2.4). Catalysed by D-alanine-D-alanine ligase: ddl (NCTC12078_01520).
  trans,trans-Farnesyl diphosphate => di-trans,poly-cis-Undecaprenyl diphosphate. trans,trans-Farnesyl diphosphate + 8 Isopentenyl diphosphate <=> di-trans,poly-cis-Undecaprenyl diphosphate + 8 Diphosphate (R06447, EC 2.5.1.31). Catalysed by undecaprenyl diphosphate synthase: uppS (NCTC12078_01876).
  di-trans,poly-cis-Undecaprenyl diphosphate => di-trans,poly-cis-Undecaprenyl phosphate. di-trans,poly-cis-Undecaprenyl diphosphate + H2O <=> di-trans,poly-cis-Undecaprenyl phosphate + Orthophosphate (R05627, EC 3.6.1.27). Catalysed by undecaprenyl-diphosphatase: uppP (NCTC12078_03290); undecaprenyl-diphosphatase: ybjG (NCTC12078_00427).

[Other genes on the map]
  penA (NCTC12078_02048): Penicillin-binding protein 2 [K03587; EC 3.4.16.4]
  ftsW (NCTC12078_02052): Cell division protein FtsW [K03588; EC 2.4.99.28]
  pbpD (NCTC12078_01240): Penicillin-binding protein 4 precursor [K03814; EC 2.4.99.28]
  mrcA (NCTC12078_02433): Penicillin-binding protein 1A [K05366; EC 2.4.99.28, 3.4.16.4]
  ftsI (NCTC12078_02492): Peptidoglycan synthase FtsI precursor [K05515; EC 3.4.16.4]
  mrdB (NCTC12078_02493): Rod shape-determining protein RodA [K05837; EC 2.4.99.28]
  dacC (NCTC12078_00383): D-alanyl-D-alanine carboxypeptidase dacC precursor [K07259; EC 3.4.16.4, 3.4.21.-]
  dac (NCTC12078_01076): D-alanyl-D-alanine carboxypeptidase precursor [K07259; EC 3.4.16.4, 3.4.21.-]

Name of this pathway: Peptidoglycan biosynthesis - Chryseobacterium taihuense
KEGG pathway ctai00550
Class: Metabolism > Glycan biosynthesis and metabolism
